GlycosylTransferase family GT48

CAZy family.
Activities in Family: UDP-Glc: β-1,3-glucan synthase / callose synthase (EC 2.4.1.34);
Mechanism: Inverting

Characterized enzymes:
callose synthase (CalS5;Gsl2;Lap1;At2g13680) (AtGsl2), EC 2.4.1.34 - Arabidopsis thaliana; GenBank AAR00322.1; UniProt C8C9X3, Q3B724, Q8S8D4, Q8S8G9
callose synthase 7 (CalS7;Gsl07;At1g06490) (phloem-specific) (AtGsl7), EC 2.4.1.34 - Arabidopsis thaliana; GenBank NP_172136.1; UniProt E9KSP0, Q9SHJ3
callose synthase (CalS12;Gsl5;At4g03550/F9H3.18/T5L23.4) (AtGsl5), EC 2.4.1.34 - Arabidopsis thaliana; GenBank CAB77840.1; UniProt Q9ZT82, W8PV73
callose synthase 1 (CalS1;Gsl6;At1g05570) (AtGsl6), EC 2.4.1.34 - Arabidopsis thaliana; GenBank AAK37413.1; UniProt F4I8T3, Q9AUE0, Q9LR43, Q9SYJ7
1,3-β-glucan synthase (Fks;Fks1), EC 2.4.1.34 - Aspergillus fumigatus CBS 144-89; GenBank AAB58492.1; UniProt P87204
1,3-β-glucan synthase (FksA;AN3729.2), EC 2.4.1.34 - Aspergillus nidulans FGSC A4; GenBank AAC49993.1; UniProt A0A1U8QYE3, C8V7C0, G5EB86, Q92225
1,3-β-glucan synthase (Gsc1;Fks1), EC 2.4.1.34 - Candida albicans; GenBank BAA21535.1; UniProt B8XH77, O13428
1,3-β-glucan synthase (Fks1;Gs1), EC 2.4.1.34 - Coccidioides posadasii SILVEIRA; GenBank AAD45326.2; UniProt Q9Y878
1,3-β-D-glucan synthase (FKS), EC 2.4.1.34 - Nakaseomyces glabratus ATCC 90876; GenBank AAF34719.1; UniProt Q9P8N8
1,3-β-glucan synthase (Fks;Fks1;PbFKS1), EC 2.4.1.34 - Paracoccidioides brasiliensis; GenBank AAD37783.1; UniProt B5AQY0, Q9Y8B3
1,3-β-glucan synthase (Gsc1;GSC-1), EC 2.4.1.34 - Pneumocystis carinii; GenBank AAG02216.1; UniProt Q9HEZ4, Q9UVL8
1,3-β-glucan synthase (Fks1), EC 2.4.1.34 - Saccharomyces cerevisiae ACR79-5; GenBank AAR86936.1; UniProt P38631
UDP-Glc: 1,3-β-glucan synthase (FKS1; Cwh53; Gsc1; Pbr1; YLR342w), EC 2.4.1.34 - Saccharomyces cerevisiae S288c; GenBank AAB67256.1; UniProt E9P9I3, P38631; PDB 7XE4, 7YUY, 8JZN, 8WL6, 8WLA, 9PE1, 9PE2, 9PE3, 9PE4, 9PE5, 9UTU, 9UTW, 9WY1, 9WZU, 9WZV, 9WZX, 9ZTC
1,3-β-glucan synthase (Gsc2;Fks2;Gls2;YGR032W), EC 2.4.1.34 - Saccharomyces cerevisiae S288c; GenBank AAA85676.1; UniProt P40989; PDB 9LU8, 9WZS, 9WZT, 9X04
1,3-β-glucan synthase (Bgs4;Orb11;Cwg1;SPCC1840.02c), EC 2.4.1.34 - Schizosaccharomyces pombe 972h-; GenBank CAA20125.1; UniProt O74475
1,3-β-glucan synthase (Bgs2;Meu21;Pgs2;SPAC24C9.07c), EC 2.4.1.34 - Schizosaccharomyces pombe 972h-; GenBank CAB11264.2; UniProt O13967
1,3-β-glucan synthase (Bgs1;Cps1;Drc1;SPBC19G7.05c), EC 2.4.1.34 - Schizosaccharomyces pombe 972h-; GenBank BAA11369.1; UniProt Q10287
1,3-β-glucan synthase (Bgs3;SPAC19B12.03), EC 2.4.1.34 - Schizosaccharomyces pombe 972h-; GenBank CAK8727943.1; UniProt Q9P377
callose synthase (Tdy2;Tie-dyed2), EC 2.4.1.34 - Zea mays; GenBank AFQ23180.1; UniProt K7PRK8
callose synthase (CalS5;Gsl2;Lap1;At2g13680) (AtGsl2), EC 2.4.1.34 - Arabidopsis thaliana; GenBank AAM15250.1; UniProt Q3B724, Q8S8D4, Q8S8G9
callose synthase 7 (CalS7;Gsl07;At1g06490) (phloem-specific) (AtGsl7), EC 2.4.1.34 - Arabidopsis thaliana; GenBank AAF24822.1; UniProt Q9SHJ3
callose synthase (CalS12;Gsl5;At4g03550/F9H3.18/T5L23.4) (AtGsl5), EC 2.4.1.34 - Arabidopsis thaliana; GenBank AAD11597.1; UniProt Q9ZT82
callose synthase (CalS1;Gsl6;At1g05570) (AtGsl6), EC 2.4.1.34 - Arabidopsis thaliana; GenBank AAD30609.1; UniProt Q9AUE0, Q9LR43, Q9SYJ7
1,3-β-glucan synthase (Gsc1;Fks1), EC 2.4.1.34 - Candida albicans; GenBank AAW02079.1; UniProt O13428
β-1,3-glucan synthase (Gsc1;GSC-1), EC 2.4.1.34 - Pneumocystis carinii; GenBank AAF05966.1; UniProt Q9HEZ4, Q9UVL8
1,3-β-glucan synthase (Fks1;Cwh53;Gsc1;Pbr1;YLR342w), EC 2.4.1.34 - Saccharomyces cerevisiae S288c; GenBank AAA79760.1; UniProt P38631
1,3-β-glucan synthase (Bgs2;Meu21;Pgs2;SPAC24C9.07c), EC 2.4.1.34 - Schizosaccharomyces pombe 972h-; GenBank BAB60872.1
1,3-β-glucan synthase (Bgs3;SPAC19B12.03), EC 2.4.1.34 - Schizosaccharomyces pombe 972h-; GenBank CAC00551.1; UniProt Q9P377